16S rRNA modification in Fervidibacillus albus MEBiC13591

Genome GCF_026547225.1 (Bacilli); 11 of 16 orthologous groups present.

- RsmA, 16S rRNA A1518 and A1519 N6-dimethyltransferase RsmA/KsgA/DIM1 (COG0030; EC 2.1.1.182): OE104_RS13290 (WP_275417274.1, 293 aa)
  adenosine(1518)/adenosine(1519) in 16S rRNA + 4 S-adenosyl-L-methionine = N(6)-dimethyladenosine(1518)/N(6)-dimethyladenosine(1519) in 16S rRNA + 4 S-adenosyl-L-homocysteine + 4 H(+)
- RsmB, 16S rRNA C967 or C1407 C5-methylase, RsmB/RsmF family (COG0144; EC 2.1.1.176): OE104_RS04910 (WP_275418458.1, 447 aa), OE104_RS07100 (WP_275418882.1, 458 aa)
  cytidine(967) in 16S rRNA + S-adenosyl-L-methionine = 5-methylcytidine(967) in 16S rRNA + S-adenosyl-L-homocysteine + H(+)
- RsmC, 16S rRNA G1207 or 23S rRNA G1835 methylase RsmC/RlmG (COG2813; EC 2.1.1.172;EC 2.1.1.174): OE104_RS12925 (WP_275417222.1, 199 aa)
  guanosine(1207) in 16S rRNA + S-adenosyl-L-methionine = N(2)-methylguanosine(1207) in 16S rRNA + S-adenosyl-L-homocysteine + H(+); guanosine(1835) in 23S rRNA + S-adenosyl-L-methionine = N(2)-methylguanosine(1835) in 23S rRNA + S-adenosyl-L-homocysteine + H(+)
- RsmD, 16S rRNA G966 N2-methylase RsmD (COG0742; EC 2.1.1.171): OE104_RS04645 (WP_275418407.1, 184 aa)
  guanosine(966) in 16S rRNA + S-adenosyl-L-methionine = N(2)-methylguanosine(966) in 16S rRNA + S-adenosyl-L-homocysteine + H(+)
- RsmE, 16S rRNA U1498 N3-methylase RsmE (COG1385; EC 2.1.1.193): OE104_RS03280 (WP_275418152.1, 249 aa)
  uridine(1498) in 16S rRNA + S-adenosyl-L-methionine = N(3)-methyluridine(1498) in 16S rRNA + S-adenosyl-L-homocysteine + H(+)
- RsmG, 16S rRNA G527 N7-methylase RsmG (COG0357; EC 2.1.1.170): OE104_RS13560 (WP_275417319.1, 239 aa)
  guanosine(527) in 16S rRNA + S-adenosyl-L-methionine = N(7)-methylguanosine(527) in 16S rRNA + S-adenosyl-L-homocysteine
- RmsH, 16S rRNA C1402 N4-methylase RsmH (COG0275; EC 2.1.1.199): OE104_RS01600 (WP_275417850.1, 191 aa), OE104_RS04720 (WP_275418422.1, 311 aa)
  cytidine(1402) in 16S rRNA + S-adenosyl-L-methionine = N(4)-methylcytidine(1402) in 16S rRNA + S-adenosyl-L-homocysteine + H(+)
- RsmI, 16S rRNA C1402 (ribose-2'-O) methylase RsmI (COG0313; EC 2.1.1.198): OE104_RS13320 (WP_275419185.1, 288 aa)
  cytidine(1402) in 16S rRNA + S-adenosyl-L-methionine = 2'-O-methylcytidine(1402) in 16S rRNA + S-adenosyl-L-homocysteine + H(+)
- RimM, 16S rRNA maturation factor RimM (COG0806): OE104_RS05085 (WP_275418491.1, 172 aa)
- RsuA, 16S rRNA U516 or 23S rRNA U2605 pseudouridylate synthase RsuA (COG1187; EC 5.4.99.19): OE104_RS01650 (WP_275417859.1, 241 aa), OE104_RS04130 (WP_275418310.1, 243 aa)
  uridine(516) in 16S rRNA = pseudouridine(516) in 16S rRNA
- YbeY, 16S rRNA maturation RNase YbeY (COG0319): OE104_RS03345 (WP_275419043.1, 156 aa)
Not found in this genome: IMP4 (COG2136), Nop10 (COG2260), Tsr3 (COG2042), GAR1 (COG3277), RlmE (COG0293)
